One subsystem of EMBL GEMs Azoarcus toluclasticus ATCC 700605 MF63, a genome-scale metabolic model of Azoarcus toluclasticus ATCC 700605 MF63: 12 reactions and 19 genes.
The model file names no subsystems; reactions are grouped by the subsystem or pathway that their identifiers have in BiGG, VMH, KEGG or MetaCyc, so a group may be only a fragment of its pathway.

1. Acetate kinase, EC 2.7.2.15
   Acetate + ATP <=> Acetyl phosphate + ADP  (cytosol)
   Genes: WP_018988308.1

2. Phosphotransacetylase, EC 2.3.1.8
   Acetyl-CoA + Phosphate <=> Acetyl phosphate + CoA  (cytosol)
   Genes: WP_018988300.1 or WP_018988307.1

3. Acetyl-CoA synthetase, EC 6.2.1.1
   Acetate + ATP + CoA => Acetyl-CoA + AMP + Diphosphate  (cytosol)
   Genes: WP_018987858.1 or WP_018990341.1 or WP_018990974.1 or WP_018992912.1

4. Acetaldehyde dehydrogenase (acetylating), EC 1.2.1.10
   Acetaldehyde + CoA + NAD+ <=> Acetyl-CoA + H+ + NADH  (cytosol)
   Genes: WP_018992142.1 or WP_018993070.1

5. Succinyl-CoA:acetate CoA transferase, EC 2.8.3.18
   Acetate + Succinyl-CoA <=> Acetyl-CoA + Succinate  (cytosol)
   Genes: WP_018993024.1

6. Aldose reductase (acetol)
   Acetol + H+ + NADPH => (S)-Propane-1,2-diol + NADP+  (cytosol)

7. D-Lactaldehyde NAD+ oxidoreductase (glutathione-formylating)
   Reduced glutathione + D-Lactaldehyde + NAD+ <=> H+ + (R)-S-Lactoylglutathione + NADH  (cytosol)
   Genes: WP_018990337.1

8. Oxaloacetate decarboxylase, EC 4.1.1.3
   H+ + Oxaloacetate => CO2 + Pyruvate  (cytosol)
   Genes: WP_018991067.1 or WP_018992924.1

9. Pyruvate flavodoxin oxidoreductase, EC 1.2.7.-, 1.2.7.1
   CoA + H+ + Pyruvate + Flavodoxin (oxidized) - obsolete => Acetyl-CoA + CO2 + Flavodoxin (reduced) - obsolete  (cytosol)
   Genes: (WP_018990729.1 and WP_018992359.1) or (WP_018990729.1 and WP_040395833.1)

10. Pyruvate decarboxylase, EC 4.1.1.1
   H+ + Pyruvate => Acetaldehyde + CO2  (cytosol)
   Genes: WP_026295948.1

11. Alcohol dehydrogenase  reverse rxn  acetaldehyde   ethanol, EC 1.1.1.71
   Acetaldehyde + H+ + NADH => Ethanol + NAD+  (cytosol)
   Genes: WP_018989793.1 or WP_018990945.1

12. Alcohol dehydrogenase (ethanol), EC 1.1.1.71
   Ethanol + NAD+ <=> Acetaldehyde + H+ + NADH  (cytosol)
   Genes: WP_018989793.1 or WP_018990337.1 or WP_018990945.1

Subsystem: Pyruvate metabolism